Organism: Bos taurus. Proteins placed by automatic annotation (unreviewed entries).

Member: sulfite oxidase (EC 1.8.3.1). Genes: SUOX (Q3MHX0)
  sulfite + O2 + H2O = sulfate + H2O2 [RHEA:24600]
Other members. Genes: SUOX (A0ACM8Q8P4)

Pathway: sulfur metabolism (energy metabolism) in Bos taurus.
